Nutrient uptake > metal homeostasis > reduction-based strategy uptake
Saccharum spontaneum, MapMan bin assignment (PLAZA 5.0)

Identifier: 25.4.1
Parent bin: Nutrient uptake > metal homeostasis
Child terms with annotated genes: Nutrient uptake > metal homeostasis > reduction-based strategy uptake > metal ion-chelate reductase (FRO) (4)

Nutrient uptake > metal homeostasis > reduction-based strategy uptake > metal ion-chelate reductase (FRO) (4):
- Sspon.05G0010670-1A
- Sspon.05G0010670-1P
- Sspon.05G0010670-2C
- Sspon.05G0010670-3D
